A KEGG organism pathway
Organism: Roseivivax sp. THAF197b (Prokaryotes > Bacteria > Alphaproteobacteria > Roseivivax)
Derived from the reference map by orthology, which does not show that the pathway is active here.

## Interactions and regulation (reference wiring, genes placed by orthology)
nifS activates rhdA/sseA.
nifS activates tusA.
moaD activates moaE.

## Genes
nifS (FIV09_08190): Cysteine desulfurase [K04487; EC 2.8.1.7]
rhdA (FIV09_02835): Putative thiosulfate sulfurtransferase precursor [K01011; EC 2.8.1.1, 2.8.1.2]
sseA (FIV09_15970): 3-mercaptopyruvate sulfurtransferase [K01011; EC 2.8.1.1, 2.8.1.2]
tusA (FIV09_11475): Sulfurtransferase TusA [K04085; EC 2.8.1.-]
mnmA (FIV09_05380): tRNA-specific 2-thiouridylase MnmA [K00566; EC 2.8.1.13]
moaE (FIV09_16465): Molybdopterin synthase catalytic subunit [K03635; EC 2.8.1.12]
moaA (FIV09_04845): Cyclic pyranopterin monophosphate synthase [K03639; EC 4.1.99.22]
moaD (FIV09_16460): Molybdopterin synthase sulfur carrier subunit [K03636]
moaC (FIV09_11110): Cyclic pyranopterin monophosphate synthase accessory protein [K03637; EC 4.6.1.17]
moaB (FIV09_15705): Molybdenum cofactor biosynthesis protein [K03638; EC 2.7.7.75]

Name of this pathway: Sulfur relay system - Roseivivax sp. THAF197b
KEGG pathway rot04122
Class: Genetic Information Processing > Folding, sorting and degradation

Ubiquitin and ubiquitin-like proteins (Ubls) are signalling messengers that control many cellular functions, such as cell proliferation, apoptosis, and DNA repair. It is suggested that Ub-protein modification evolved from prokaryotic sulfurtransfer systems. Molybdenum cofactor (Moco) and thiamin are sulfur-containing cofactors whose biosynthesis includes a key sulfur transfer step that uses unique sulfur carrier proteins, MoaD and ThiS. Ubiquitin, MoaD, and ThiS are all structurally related proteins whose C-termini are activated through adenylation by homologous E1-like enzymes. s2T biosynthesis may share similar chemistry with Moco and thiamin synthesis. In Saccharomyces cerevisiae, Urm1 and Uba4 function as part of a ubl protein conjugation system, though they have sequence homology to bacterial sulfur-transfer enzymes and the ability to function in sulfur transfer.
